# Hormone signaling - Peromyscus leucopus (white-footed mouse)
KEGG pathway pleu04081
Organism: Peromyscus leucopus (white-footed mouse) (Eukaryotes > Animals > Mammals > Rodents)
Derived from the reference map by orthology, which does not show that the pathway is active here.
Class: Environmental Information Processing > Signaling molecules and interaction

Interactions and regulation (reference wiring, genes placed by orthology)
  Trh activates Trhr/114700964 [TRHR].
  Trhr/114700964 [TRHR] activates Gna11 group (Gna11, Gna14, Gna15, Gnb1, Gnb2, Gnb3, Gnb4, Gnb5, Gng2, Gng3, Gng4, Gng5, Gng7, Gng8, Gng10, Gng11, Gng14, Gng12, Gng13, Gngt1, Gngt2, 114696911 [GNAQ], 114687039 [GNG2], 114709086 [GNG5], 114688340 [GNG10]).
  Gna11 group activates Plcb3 group (Plcb3, Plcb4, Plcb1, Plcb2).
  Nppa activates Npr1 and Npr3.
  Npr1 activates 3',5'-Cyclic GMP.
  3',5'-Cyclic GMP activates Prkg1/Prkg2.
  Npr3 activates Gnai3 group (Gnai3, Gnai1, Gnai2, Gnao1, Gnb1, Gnb2, Gnb3, Gnb4, Gnb5, Gng2, Gng3, Gng4, Gng5, Gng7, Gng8, Gng10, Gng11, Gng14, Gng12, Gng13, Gngt1, Gngt2, 114687039 [GNG2], 114709086 [GNG5], 114688340 [GNG10]).
  Gnai3 group inhibits Adcy1 group (Adcy1, Adcy2, Adcy3, Adcy4, Adcy5, Adcy6, Adcy7, Adcy8, Adcy9).
  Adcy1 group activates 3',5'-Cyclic AMP.
  3',5'-Cyclic AMP activates Prkaca/Prkacb.
  Urodilatin activates Npr3 and Npr1.
  Ghrh activates Ghrhr.
  Ghrhr activates Gnb1 group (Gnb1, Gnb2, Gnb3, Gnb4, Gnb5, Gng2, Gng3, Gng4, Gng5, Gng7, Gng8, Gng10, Gng11, Gng14, Gng12, Gng13, Gngt1, Gngt2, 114682025 [GNAS], 114682029 [GNAS], 114687039 [GNG2], 114709086 [GNG5], 114688340 [GNG10]).
  Gnb1 group activates Adcy1 group.
  Sst activates Sstr2 group (Sstr2, Sstr3, Sstr4, Sstr5, 114693397 [SSTR1], 114704047 [SSTR1]).
  Sstr2 group activates Gnai3 group.
  Gnrh1 activates Gnrhr.
  Gnrhr activates Gna11 group and Gnb1 group.
  Crh group (Crh, Ucn, Ucn2, Ucn3) activates Crhr1/Crhr2.
  Crhr1/Crhr2 activates Gna11 group, Gnai3 group and Gnb1 group.
  Nppb activates Npr1 and Npr3.
  Nppc activates Npr2 and Npr3.
  Npr2 activates 3',5'-Cyclic GMP.
  L-Noradrenaline/L-Adrenaline activates Adra1a group (Adra1a, Adra1b, Adra1d, 114702710 [ADRA1A]), Adra2a/Adra2b/Adra2c and Adrb1/Adrb2/Adrb3.
  Adrb1/Adrb2/Adrb3 activates Gnb1 group and Gnai3 group.
  Adra2a/Adra2b/Adra2c activates Gnai3 group.
  Adra1a group activates Gna11 group.
  Hcrt activates Hcrtr1/Hcrtr2.
  Hcrtr1/Hcrtr2 activates Gna11 group and Gnb1 group.
  Prlh activates Prlhr.
  Prlhr activates Gna11 group and Gnai3 group.
  Agt activates Agtr1/114701075 [AGTR1] and Agtr2.
  Agtr2 activates Gnai3 group.
  Gnai3 group activates Nos1.
  Agtr1/114701075 [AGTR1] activates Gna11 group.
  Hamp inhibits Slc40a1/114689787 [SLC40A1].
  Dopamine activates Drd1/Drd5, Drd2/Drd3/Drd4 and the complex of Drd1 + Drd2.
  Drd2/Drd3/Drd4 activates Gnai3 group.
  Drd1/Drd5 activates Gnb1 group.
  Drd1 activates Gna11 group.
  Drd1 binds Drd2.
  Pmch activates Mchr1.
  Mchr1 activates Gna11 group and Gnai3 group.
  Oxt activates Oxtr.
  Oxtr activates Gna11 group.
  Avp activates Avpr1a/Avpr1b and Avpr2.
  Avpr2 activates Gna11 group.
  Avpr1a/Avpr1b activates Gnb1 group.
  Igf1/114694075 [IGF2] activates Igf1r.
  Igf1r activates Irs1 group (Irs1, Irs2, Irs4, 114686777 [IRS3]).
  Irs1 group activates Pik3cd group (Pik3cd, Pik3cb, Pik3ca, Pik3r2, Pik3r1, Pik3r3).
  Ins activates Insr.
  Insr activates Irs1 group.
  Gcg activates Gcgr.
  Gcgr activates Gnb1 group and Gna11 group.
  Penk/Pdyn/Pnoc activates Oprd1 group (Oprd1, Oprk1, Oprm1, Oprl1).
  Oprd1 group activates Gna11 group and Gnai3 group.
  Tshb/Cga activates Tshr.
  Tshr activates Gnb1 group and Gna11 group.
  114690474 [GH] activates Ghr.
  Ghr activates Jak2.
  Jak2 activates Stat5a/114682785 [STAT5B].
  beta-Endorphin activates Oprd1 group.
  Iapp activates Calcr group (Calcr, Ramp1, Ramp2, Ramp3).
  Calcr group activates Gnb1 group.
  Epo activates Epor.
  Epor activates Jak2.
  Ghrl activates Ghsr.
  Ghsr activates Gnb1 group and Gna11 group.
  Fshb/Cga activates Fshr.
  Fshr activates Gnb1 group.
  3',5'-Cyclic AMP activates Rapgef3/Rapgef4.
  Cga/114684635 [LHB] activates Lhcgr.
  Lhcgr activates Gnb1 group and Gna11 group.
  alpha-Melanotropin/beta-Melanotropin/gamma-Melanotropin activates Mc2r/Mc4r.
  Mc2r/Mc4r activates Gnb1 group, Gnai3 group and Gna11 group.
  Corticotropin activates Mc2r/Mc4r.
  Gast activates Cckbr/114687227 [CCKBR].
  Cckbr/114687227 [CCKBR] activates Gna11 group and Gna12 group (Gna12, Gna13, Gnb1, Gnb2, Gnb3, Gnb4, Gnb5, Gng2, Gng3, Gng4, Gng5, Gng7, Gng8, Gng10, Gng11, Gng14, Gng12, Gng13, Gngt1, Gngt2, 114687039 [GNG2], 114709086 [GNG5], 114688340 [GNG10]).
  Gna12 group activates Rhoa/114700910 [RHOA].
  Guca2a/Guca2b activates Gucy2c.
  Gucy2c activates 3',5'-Cyclic GMP.
  Cck activates Cckar/Cckbr/114687227 [CCKBR].
  Cckar/Cckbr/114687227 [CCKBR] activates Gna11 group and Gna12 group.
  Gip activates Gipr/114682341 [GIPR].
  Gipr/114682341 [GIPR] activates Gnb1 group.
  Prl group (Prl, 114701738 [PRL], 114701749 [PRL], 114701759 [PRL], 114701771 [PRL], 114701802 [PRL], 114701853 [PRL], 114701863 [PRL], 114701884 [PRL], 114702114 [PRL], 114702123 [PRL], 114702144 [PRL], 114702170 [PRL], 114702177 [PRL]) activates Prlr.
  Prlr activates Jak2.
  Jak2 activates Stat3/Stat5a/114682785 [STAT5B].
  Triiodothyronine activates Thra/Thrb.
  Vip activates Vipr1.
  Vipr1 activates Gnb1 group, Gnai3 group and Gna11 group.
  Glucagon-like peptide 1 activates Glp1r.
  Glp1r activates Gnb1 group and Gna11 group.
  114697567 [CALC]/114697570 [CALC] activates Calcr.
  Calcr activates Gnb1 group, Gnai3 group and Gna11 group.
  Triiodothyronine activates Itgav/Itgb3.
  Itgav/Itgb3 activates Plcb3 group and Src.
  Thyroxine activates Itgav/Itgb3.
  Calcitonin gene-related peptide 1/Calcitonin gene-related peptide 2 activates Calcr.
  Amh activates Amhr2.
  Amhr2 activates Smad1/Smad5/Smad9.
  Amhr2 binds Acvr1/Bmpr1a/Bmpr1b.
  Smad1/Smad5/Smad9 activates Smad4.
  Estradiol-17beta activates Esr1/Esr2 and Gper1.
  Gper1 activates Gnb1 group.
  Esr1/Esr2 activates Src.
  Src activates Pik3cd group.
  Pth activates Pth1r.
  Pth1r activates Gna11 group and Gnb1 group.
  Pthlh activates Pth1r.
  Adipoq activates Adipor1/Adipor2.
  Adipor1/Adipor2 activates Appl1.
  Appl1 activates Stk11.
  Lep activates Lepr.
  Lepr activates Jak2.
  Thpo activates Mpl.
  Mpl activates Jak2.

Genes
  Pik3cd (114684032): LOW QUALITY PROTEIN: phosphatidylinositol 4,5-bisphosphate 3-kinase catalytic subunit delta isoform [K00922; EC 2.7.1.153]
  Pik3cb (114693559): phosphatidylinositol 4,5-bisphosphate 3-kinase catalytic subunit beta isoform [K00922; EC 2.7.1.153]
  Pik3ca (114695335): phosphatidylinositol 4,5-bisphosphate 3-kinase catalytic subunit alpha isoform [K00922; EC 2.7.1.153]
  Dio1 (114707566): type I iodothyronine deiodinase isoform X1 [K01562; EC 1.21.99.4]
  Pik3r2 (114688966): phosphatidylinositol 3-kinase regulatory subunit beta isoform X1 [K02649]
  Pik3r1 (114703850): phosphatidylinositol 3-kinase regulatory subunit alpha isoform X1 [K02649]
  Pik3r3 (114706924): phosphatidylinositol 3-kinase regulatory subunit gamma isoform X1 [K02649]
  114702710: adrenergic receptor alpha-1A [K04135]
  Adra1a (114707299): LOW QUALITY PROTEIN: alpha-1A adrenergic receptor [K04135]
  Adra1b (114689830): alpha-1B adrenergic receptor [K04136]
  Adra1d (114699520): alpha-1D adrenergic receptor [K04137]
  Adra2a (114697053): adrenergic receptor alpha-2A [K04138]
  Adra2b (114709089): adrenergic receptor alpha-2B [K04139]
  Adra2c (114702047): adrenergic receptor alpha-2C [K04140]
  Adrb1 (114697069): beta-1 adrenergic receptor [K04141]
  Adrb2 (114707380): beta-2 adrenergic receptor [K04142]
  Adrb3 (114686807): beta-3 adrenergic receptor [K04143]
  Drd1 (114689474): D(1A) dopamine receptor [K04144]
  Drd2 (114690236): D(2) dopamine receptor isoform X1 [K04145]
  Drd3 (114694979): D(3) dopamine receptor [K04146]
  Drd4 (114695121): D(4) dopamine receptor [K04147]
  Agtr1 (114686251): type-1 angiotensin II receptor [K04166]
  114701075: angiotensin II receptor type 1 [K04166]
  Agtr2 (114682187): type-2 angiotensin II receptor [K04167]
  Cckar (114690908): LOW QUALITY PROTEIN: cholecystokinin receptor type A [K04194]
  Cckbr (114683830): LOW QUALITY PROTEIN: gastrin/cholecystokinin type B receptor [K04195]
  114687227: cholecystokinin B receptor [K04195]
  Mc2r (114690210): LOW QUALITY PROTEIN: adrenocorticotropic hormone receptor [K04200]
  Mc4r (114682350): melanocortin 4 receptor [K04202]
  Oprd1 (114705668): delta-type opioid receptor [K04213]
  Oprk1 (114686445): kappa-type opioid receptor [K04214]
  Oprm1 (114680886): mu-type opioid receptor [K04215]
  Oprl1 (114704149): nociceptin receptor [K04216]
  114693397: somatostatin receptor 1 [K04217]
  114704047: somatostatin receptor 1 [K04217]
  Sstr2 (114690464): somatostatin receptor type 2 [K04218]
  Sstr3 (114694230): somatostatin receptor type 3 [K04219]
  Sstr4 (114701695): somatostatin receptor 4 [K04220]
  Sstr5 (114681262): somatostatin receptor type 5 [K04221]
  Avpr1a (114693288): vasopressin V1a receptor [K04226]
  Avpr1b (114698040): vasopressin V1b receptor [K04227]
  Avpr2 (114706212): vasopressin V2 receptor [K04228]
  Oxtr (114689586): oxytocin receptor [K04229]
  Hcrtr1 (114705660): hypocretin (orexin) receptor 1 [K04238]
  Hcrtr2 (114690259): hypocretin (orexin) receptor 2 [K04239]
  Gper1 (114682203): G-protein coupled estrogen receptor 1 [K04246]
  Fshr (114709331): follicle stimulating hormone receptor [K04247]
  Lhcgr (114709320): lutropin-choriogonadotropic hormone receptor [K04248]
  Tshr (114698925): thyrotropin receptor [K04249]
  Gnrhr (114709126): gonadotropin-releasing hormone receptor isoform X1 [K04280]
  Trhr (114692272): thyrotropin-releasing hormone receptor [K04282]
  114700964: thyrotropin-releasing hormone receptor [K04282]
  Ghsr (114697543): growth hormone secretagogue receptor type 1 [K04284]
  Prlhr (114701071): prolactin releasing hormone receptor [K04314]
  Mchr1 (114694293): melanin-concentrating hormone receptor 1 [K04320]
  Prkaca (114684152): cAMP-dependent protein kinase catalytic subunit alpha isoform X1 [K04345; EC 2.7.11.11]
  Prkacb (114698264): cAMP-dependent protein kinase catalytic subunit beta isoform X1 [K04345; EC 2.7.11.11]
  Gna12 (114705518): guanine nucleotide-binding protein subunit alpha-12 [K04346]
  Gng14 (114687652): putative guanine nucleotide-binding protein G(I)/G(S)/G(O) subunit gamma-14 [K04347]
  Gng12 (114700920): guanine nucleotide-binding protein G(I)/G(S)/G(O) subunit gamma-12 [K04347]
  Rapgef4 (114704477): rap guanine nucleotide exchange factor 4 isoform X1 [K04351]
  Jak2 (114710385): tyrosine-protein kinase JAK2 [K04447; EC 2.7.10.2]
  Smad4 (114690183): mothers against decapentaplegic homolog 4 isoform X1 [K04501]
  114700910: transforming protein RhoA-like [K04513]
  Rhoa (114705216): transforming protein RhoA [K04513]
  Ins (114695174): insulin [K04526]
  Insr (114683184): insulin receptor isoform X3 [K04527; EC 2.7.10.1]
  Gnao1 (114694517): guanine nucleotide-binding protein G(o) subunit alpha isoform X1 [K04534]
  Gnb1 (114708288): guanine nucleotide-binding protein G(I)/G(S)/G(T) subunit beta-1 [K04536]
  Gnb2 (114686769): guanine nucleotide-binding protein G(I)/G(S)/G(T) subunit beta-2 [K04537]
  Gnb4 (114695341): guanine nucleotide-binding protein subunit beta-4 [K04538]
  Gnb5 (114690390): guanine nucleotide-binding protein subunit beta-5 [K04539]
  Gng3 (114683622): guanine nucleotide-binding protein G(I)/G(S)/G(O) subunit gamma-3 [K04540]
  Gng4 (114685202): guanine nucleotide-binding protein G(I)/G(S)/G(O) subunit gamma-4 [K04541]
  Gng5 (114698273): guanine nucleotide-binding protein G(I)/G(S)/G(O) subunit gamma-5 [K04542]
  114709086: guanine nucleotide-binding protein G(I)/G(S)/G(O) subunit gamma-5-like [K04542]
  Gng7 (114688303): guanine nucleotide-binding protein G(I)/G(S)/G(O) subunit gamma-7 [K04543]
  Gng8 (114681403): guanine nucleotide-binding protein G(I)/G(S)/G(O) subunit gamma-8 [K04544]
  Gng10 (114682519): guanine nucleotide-binding protein G(I)/G(S)/G(O) subunit gamma-10 [K04545]
  114688340: guanine nucleotide-binding protein G(I)/G(S)/G(O) subunit gamma-10 [K04545]
  Gng11 (114693442): guanine nucleotide-binding protein G(I)/G(S)/G(O) subunit gamma-11 [K04546]
  Gng13 (114681254): guanine nucleotide-binding protein G(I)/G(S)/G(O) subunit gamma-13 [K04547]
  Gngt1 (114693495): guanine nucleotide-binding protein G(T) subunit gamma-T1 [K04548]
  Gngt2 (114692919): guanine nucleotide-binding protein G(I)/G(S)/G(O) subunit gamma-T2 [K04549]
  Calcr (114693441): calcitonin receptor [K04576]
  Crhr1 (114702275): corticotropin-releasing factor receptor 1 isoform X1 [K04578]
  Crhr2 (114689707): corticotropin-releasing factor receptor 2 isoform X1 [K04579]
  114682341: gastric inhibitory polypeptide receptor [K04580]
  Gipr (114709903): gastric inhibitory polypeptide receptor [K04580]
  Glp1r (114703992): glucagon-like peptide 1 receptor [K04581]
  Gcgr (114680633): glucagon receptor [K04583]
  Ghrhr (114689790): growth hormone-releasing hormone receptor [K04584]
  Pth1r (114705245): parathyroid hormone receptor 1 [K04585]
  Vipr1 (114707647): vasoactive intestinal peptide receptor 1 [K04589]
  Gnai3 (114699988): guanine nucleotide-binding protein G(i) subunit alpha [K04630]
  Gnai1 (114708228): guanine nucleotide-binding protein G(i) subunit alpha-1 [K04630]
  Gnai2 (114710969): guanine nucleotide-binding protein G(i) subunit alpha-2 [K04630]
  114682025: neuroendocrine secretory protein 55-like [K04632]
  114682029: guanine nucleotide-binding protein G(s) subunit alpha isoform X1 [K04632]
  114696911: guanine nucleotide-binding protein G(q) subunit alpha [K04634]
  Gna11 (114688160): guanine nucleotide-binding protein subunit alpha-11 [K04635]
  Gna14 (114696913): guanine nucleotide-binding protein subunit alpha-14 [K04636]
  Gna15 (114688171): LOW QUALITY PROTEIN: guanine nucleotide-binding protein subunit alpha-15 [K04637]
  Gna13 (114690445): guanine nucleotide-binding protein subunit alpha-13 isoform X1 [K04639]
  Amh (114686522): muellerian-inhibiting factor [K04665]
  Amhr2 (114696624): anti-Muellerian hormone type-2 receptor [K04672; EC 2.7.11.30]
  Bmpr1a (114699332): bone morphogenetic protein receptor type-1A isoform X1 [K04673; EC 2.7.11.30]
  Acvr1 (114695638): activin receptor type-1 [K04675; EC 2.7.11.30]
  Smad1 (114709215): mothers against decapentaplegic homolog 1 [K04676]
  Stat3 (114682786): signal transducer and activator of transcription 3 isoform X1 [K04692]
  Lepr (114693727): leptin receptor isoform X1 [K05062]
  Epor (114695247): LOW QUALITY PROTEIN: erythropoietin receptor [K05079]
  Ghr (114697329): growth hormone receptor isoform X2 [K05080]
  Prlr (114710798): prolactin receptor isoform X1 [K05081]
  Mpl (114709393): thrombopoietin receptor isoform X1 [K05082]
  Igf1r (114695462): insulin-like growth factor 1 receptor [K05087; EC 2.7.10.1]
  Cck (114686715): cholecystokinin isoform X1 [K05226]
  Pomc (114697442): pro-opiomelanocortin [K05228]
  Pmch (114700596): pro-MCH [K05229]
  Sst (114697089): somatostatin [K05237]
  Avp (114699463): LOW QUALITY PROTEIN: vasopressin-neurophysin 2-copeptin [K05242]
  Oxt (114699464): LOW QUALITY PROTEIN: oxytocin-neurophysin 1 [K05243]
  Hcrt (114682834): orexin [K05246]
  Fshb (114702097): LOW QUALITY PROTEIN: follitropin subunit beta [K05250]
  Tshb (114698552): thyrotropin subunit beta [K05251]
  Gnrh1 (114702701): progonadoliberin-1 [K05252]
  Trh (114682104): thyrotropin releasing hormone [K05253]
  Ghrl (114689620): appetite-regulating hormone isoform X1 [K05254]
  Crh (114690135): corticoliberin [K05256]
  Ucn2 (114705169): urocortin-2 [K05257]
  Ucn3 (114708748): urocortin-3 [K05257]
  Gip (114692978): gastric inhibitory polypeptide [K05258]
  Gcg (114703771): pro-glucagon [K05259]
  Ghrh (114681837): somatoliberin [K05260]
  Pth (114697572): LOW QUALITY PROTEIN: parathyroid hormone [K05261]
  Vip (114707483): VIP peptides isoform X1 [K05264]
  Mlnr (114698811): motilin receptor [K05266]
  Prlh (114700708): prolactin-releasing peptide [K05269]
  Lep (114691117): leptin [K05424]
  Epo (114686767): erythropoietin [K05437]
  114690474: somatotropin [K05438]
  Prl (114701721): prolactin [K05439]
  114701738: prolactin-3D4-like isoform X1 [K05439]
  114701749: prolactin-3D1-like [K05439]
  114701759: prolactin-3D4-like isoform X1 [K05439]
  114701771: prolactin-3D1-like isoform X1 [K05439]
  114701802: LOW QUALITY PROTEIN: prolactin-like [K05439]
  114701853: prolactin-2A1-like [K05439]
  114701863: prolactin-2C5-like [K05439]
  114701884: prolactin-5A1-like [K05439]
  114702114: prolactin-6A1-like isoform X1 [K05439]
  114702123: LOW QUALITY PROTEIN: prolactin-6A1-like [K05439]
  114702144: prolactin-7D1-like [K05439]
  114702170: prolactin-7C1-like isoform X1 [K05439]
  114702177: LOW QUALITY PROTEIN: prolactin-5A1-like [K05439]
  Igf1 (114700619): insulin-like growth factor I isoform X2 [K05459]
  Thra (114707015): thyroid hormone receptor alpha [K05547]
  Src (114681835): proto-oncogene tyrosine-protein kinase Src isoform X1 [K05704; EC 2.7.10.2]
  Drd5 (114702090): D(1B) dopamine receptor [K05840]
  Plcb3 (114680674): LOW QUALITY PROTEIN: 1-phosphatidylinositol 4,5-bisphosphate phosphodiesterase beta-3 [K05858; EC 3.1.4.11]
  Plcb4 (114703666): 1-phosphatidylinositol 4,5-bisphosphate phosphodiesterase beta-4 isoform X2 [K05858; EC 3.1.4.11]
  Plcb1 (114703672): 1-phosphatidylinositol 4,5-bisphosphate phosphodiesterase beta-1 isoform X1 [K05858; EC 3.1.4.11]
  Plcb2 (114705921): 1-phosphatidylinositol 4,5-bisphosphate phosphodiesterase beta-2 [K05858; EC 3.1.4.11]
  Itgav (114703598): integrin alpha-V isoform X1 [K06487]
  Itgb3 (114702284): integrin beta-3 [K06493]
  Thpo (114683319): thrombopoietin isoform X1 [K06854]
  Irs2 (114695106): insulin receptor substrate 2 [K07187]
  Adipoq (114697106): adiponectin isoform X2 [K07296]
  Adipor1 (114698109): adiponectin receptor protein 1 [K07297]
  Adipor2 (114700758): adiponectin receptor protein 2 isoform X1 [K07297]
  Stk11 (114684084): serine/threonine-protein kinase STK11 isoform X1 [K07298; EC 2.7.11.1]
  Prkg1 (114710735): LOW QUALITY PROTEIN: cGMP-dependent protein kinase 1 [K07376; EC 2.7.11.12]
  Gnb3 (114708827): guanine nucleotide-binding protein G(I)/G(S)/G(T) subunit beta-3 isoform X1 [K07825]
  Gng2 (114686598): guanine nucleotide-binding protein G(I)/G(S)/G(O) subunit gamma-2 [K07826]
  114687039: guanine nucleotide-binding protein G(I)/G(S)/G(O) subunit gamma-2-like [K07826]
  Rapgef3 (114708554): rap guanine nucleotide exchange factor 3 [K08014]
  Iapp (114700297): islet amyloid polypeptide [K08039]
  Adcy1 (114693962): adenylate cyclase type 1 [K08041; EC 4.6.1.1]
  Adcy2 (114696121): adenylate cyclase type 2 isoform X1 [K08042; EC 4.6.1.1]
  Adcy3 (114697107): adenylate cyclase type 3 isoform X1 [K08043; EC 4.6.1.1]
  Adcy4 (114708701): adenylate cyclase type 4 [K08044; EC 4.6.1.1]
  Adcy5 (114704841): LOW QUALITY PROTEIN: adenylate cyclase type 5 [K08045; EC 4.6.1.1]
  Adcy6 (114708522): adenylate cyclase type 6 isoform X1 [K08046; EC 4.6.1.1]
  Adcy7 (114708501): LOW QUALITY PROTEIN: adenylate cyclase type 7 [K08047; EC 4.6.1.1]
  Adcy8 (114697724): adenylate cyclase type 8 isoform X1 [K08048; EC 4.6.1.1]
  Adcy9 (114710615): adenylate cyclase type 9 isoform X1 [K08049; EC 4.6.1.1]
  Slc16a10 (114687025): monocarboxylate transporter 10 isoform X1 [K08187]
  Slc16a2 (114708608): monocarboxylate transporter 8 [K08231]
  Thrb (114697420): thyroid hormone receptor beta isoform X1 [K08362]
  Ramp1 (114700687): receptor activity-modifying protein 1 [K08447]
  Ramp2 (114682823): receptor activity-modifying protein 2 [K08448]
  Ramp3 (114693963): receptor activity-modifying protein 3 [K08449]
  114684635: lutropin subunit beta [K08521]
  Cga (114699415): glycoprotein hormones alpha chain [K08522]
  Esr1 (114707480): estrogen receptor [K08550]
  Esr2 (114697733): estrogen receptor beta [K08551]
  Appl1 (114702126): DCC-interacting protein 13-alpha [K08733]
  Slco1c1 (114695050): solute carrier organic anion transporter family member 1C1 isoform X1 [K08747]
  Agt (114707150): angiotensinogen [K09821]
  Stat5a (114682811): signal transducer and activator of transcription 5A [K11223]
  114682785: signal transducer and activator of transcription 5B [K11224]
  Gucy2c (114695054): heat-stable enterotoxin receptor [K12320; EC 4.6.1.2]
  Npr1 (114707921): LOW QUALITY PROTEIN: atrial natriuretic peptide receptor 1 [K12323; EC 4.6.1.2]
  Npr2 (114703201): LOW QUALITY PROTEIN: atrial natriuretic peptide receptor 2 [K12324; EC 4.6.1.2]
  Npr3 (114703568): atrial natriuretic peptide clearance receptor [K12325]
  114697567: calcitonin gene-related peptide 1 isoform X2 [K12332]
  114697570: calcitonin gene-related peptide 2-like isoform X1 [K12332]
  Nppa (114709654): natriuretic peptides A [K12334]
  Nppb (114709661): natriuretic peptides B [K12335]
  Nppc (114697824): C-type natriuretic peptide [K12336]
  Nos1 (114699651): nitric oxide synthase, brain isoform X2 [K13240; EC 1.14.13.39]
  Bmpr1b (114681722): bone morphogenetic protein receptor type-1B isoform X1 [K13578; EC 2.7.11.30]
  Gast (114687693): LOW QUALITY PROTEIN: gastrin [K13768]
  114694075: insulin-like growth factor II isoform X3 [K13769]
  114689787: LOW QUALITY PROTEIN: solute carrier family 40 member 1-like [K14685]
  Slc40a1 (114705233): solute carrier family 40 member 1 [K14685]
  Hephl1 (114685007): ferroxidase HEPHL1 [K14735; EC 1.16.3.1]
  Heph (114706489): hephaestin isoform X1 [K14735; EC 1.16.3.1]
  Pdyn (114699482): proenkephalin-B [K15840]
  Irs1 (114696438): insulin receptor substrate 1 [K16172]
  Smad5 (114688821): mothers against decapentaplegic homolog 5 [K16790]
  Smad9 (114695873): mothers against decapentaplegic homolog 9 [K16791]
  114686777: insulin receptor substrate 3 [K17445]
  Irs4 (114698331): insulin receptor substrate 4 [K17446]
  Dio2 (114697681): type II iodothyronine deiodinase isoform X1 [K17904; EC 1.21.99.4]
  Penk (114710225): proenkephalin-A [K18832]
  Prkg2 (114695723): cGMP-dependent protein kinase 2 isoform X1 [K19477; EC 2.7.11.12]
  Pthlh (114708405): parathyroid hormone-related protein [K22608]
  Hamp (114698939): hepcidin isoform X1 [K23106]
  Ucn (114696766): urocortin [K23142]
  Guca2a (114704925): guanylate cyclase activator 2 [K25556]
  Guca2b (114704968): guanylate cyclase activator 2 [K25556]
  Pnoc (114707307): prepronociceptin isoform X1 [K25696]
